Lipid IV(A) biosynthesis in Thermomonas aquatica

Class: Glycolipid biosynthesis. Proteins placed by automatic annotation (unreviewed entries).

Sub-pathway: lipid IV(A) from (3R)-3-hydroxytetradecanoyl-[acyl-carrier-protein] and UDP-N-acetyl-alpha-D-glucosamine
Step 1 of 6: acyl-[acyl-carrier-protein]--UDP-N-acetylglucosamine O-acyltransferase (EC 2.3.1.129). Genes: lpxA (FHQ07_13000, A0A5B7ZTP6)
  a (3R)-hydroxyacyl-[ACP] + UDP-N-acetyl-alpha-D-glucosamine = a UDP-3-O-[(3R)-3-hydroxyacyl]-N-acetyl-alpha-D-glucosamine + holo-[ACP] [RHEA:67812]
Step 2 of 6: UDP-3-O-acyl-N-acetylglucosamine deacetylase (EC 3.5.1.108). Genes: lpxC (FHQ07_05790, A0A5B7ZQL4)
  a UDP-3-O-[(3R)-3-hydroxyacyl]-N-acetyl-alpha-D-glucosamine + H2O = a UDP-3-O-[(3R)-3-hydroxyacyl]-alpha-D-glucosamine + acetate [RHEA:67816]
Step 4 of 6: UDP-2,3-diacylglucosamine diphosphatase (EC 3.6.1.54). Genes: lpxH (FHQ07_04560, A0A5B7ZQ86)
  UDP-2-N,3-O-bis[(3R)-3-hydroxytetradecanoyl]-alpha-D-glucosamine + H2O = 2-N,3-O-bis[(3R)-3-hydroxytetradecanoyl]-alpha-D-glucosaminyl 1-phosphate + UMP + 2 H(+) [RHEA:25213]
Step 6 of 6: tetraacyldisaccharide 4'-kinase (EC 2.7.1.130). Genes: lpxK (FHQ07_00130, A0A5B7ZKZ7)
  a lipid A disaccharide + ATP = a lipid IVA + ADP + H(+) [RHEA:67840]
